Organism: Canis familiaris

Inferred computationally, by protein orthology, from the curated human pathway; names of forms and residue numbers follow that pathway's proteins.

Steps in order:

Step 1: MAP2K2 binds MAPK1
Reaction: p-S,T-MAP2K2 + MAPK1 → p-S,T-MAP2K2:MAPK1
Compartment: cytosol
Activated by: IL6:Tyrosine phosphorylated hexameric IL-6 receptor:Activated JAKs:p-Y546,Y584-PTPN11 [plasma membrane]
Where:
  p-S,T-MAP2K2: with O-phospho-L-serine, O-phospho-L-threonine
  p-S,T-MAP2K2:MAPK1 = complex of p-S,T-MAP2K2, MAPK1
  IL6:Tyrosine phosphorylated hexameric IL-6 receptor:Activated JAKs:p-Y546,Y584-PTPN11 = complex of p-Y542,Y580-PTPN11, Tyrosine phosphorylated IL6 receptor hexamer:Activated JAKs
  p-Y542,Y580-PTPN11: with O4'-phospho-L-tyrosine at 542, O4'-phospho-L-tyrosine at 580
  Tyrosine phosphorylated IL6 receptor hexamer:Activated JAKs = complex of 2 IL6:IL6RA:Tyrosine phosphorylated IL6RB:Activated JAKs
  IL6:IL6RA:Tyrosine phosphorylated IL6RB:Activated JAKs = any of IL6:IL6RA:Tyrosine phosphorylated IL6RB:Activated JAKs, IL6:sIL6R:Tyrosine phosphorylated IL6ST:Activated JAKs
  IL6:sIL6R:Tyrosine phosphorylated IL6ST:Activated JAKs = complex of Tyrosine phosphorylated IL6ST:Activated JAKs, IL6:IL6R-2
  Tyrosine phosphorylated IL6ST:Activated JAKs = complex of Activated JAK1, JAK2, TYK2, phospho-IL6ST
  Activated JAK1, JAK2, TYK2 = any of phospho-JAK1 {O4'-phospho-L-tyrosine at 1034}, p-Y1007-JAK2, phospho-TYK2 {O4'-phospho-L-tyrosine at 1054}
  p-Y1007-JAK2: with O4'-phospho-L-tyrosine at 1007
  phospho-IL6ST: with O4'-phospho-L-tyrosine at 767, O4'-phospho-L-tyrosine at 814, O4'-phospho-L-tyrosine at 905, O4'-phospho-L-tyrosine at 915, O4'-phospho-L-tyrosine at 759
  IL6:IL6R-2 = complex of IL6R-2, IL6
References, PMID: 8388392
Next: step 2

Step 2: MAP2K2 phosphorylates MAPK1
Reaction: p-S,T-MAP2K2:MAPK1 + 2 ATP → p-S,T-MAP2K2:p-T,Y-MAPK1 + 2 ADP
Compartment: cytosol
Catalyst: p-S,T-MAP2K2:MAPK1, protein serine/threonine kinase activity (active unit: p-S,T-MAP2K2) (EC 2.7.11.-)
Where:
  p-S,T-MAP2K2:p-T,Y-MAPK1 = complex of p-S,T-MAP2K2, phospho-MAPK1
  phospho-MAPK1: with O-phospho-L-threonine at 185, O4'-phospho-L-tyrosine at 187
References, PMID: 22177953, 8131746, 8388392
Next: step 3

Step 3: Dissociation of p-T,Y-MAPK1:p-S,T-MAP2K2
Reaction: p-S,T-MAP2K2:p-T,Y-MAPK1 → p-S,T-MAP2K2 + phospho-MAPK1
Compartment: cytosol
References, PMID: 8131746
Leads on, in another pathway, to: p-T,Y MAPKs dimerize

Participating genes (9): IL6, IL6R, IL6ST, JAK1, JAK2, MAP2K2, MAPK1, PTPN11, TYK2

Name of the pathway: MAPK1 (ERK2) activation
Reactome R-CFA-112411; GO: ERK1 and ERK2 cascade (GO:0070371)

Part of: RAF-independent MAPK1/3 activation

References, PMID: 8131746, 22177953, 22569528, 15543157